# Protein homeostasis > ubiquitin-proteasome system > ubiquitin-fold protein conjugation > CULLIN-based E3 ubiquitin ligase activities > CUL1-based/SCF E3 ubiquitin ligase complexes > TUBBY-like regulatory substrate adaptor activities

Organism: Solanum tuberosum
Source: MapMan bin assignment (Mercator4 v7, UniTato)

Protein homeostasis > ubiquitin-proteasome system > ubiquitin-fold protein conjugation > CULLIN-based E3 ubiquitin ligase activities > CUL1-based/SCF E3 ubiquitin ligase complexes > TUBBY-like regulatory substrate adaptor activities > substrate adaptor *(TLP1/5/10) (3):
- Soltu.DM.01G043820
- Soltu.DM.04G027120
- Soltu.DM.10G011850

Protein homeostasis > ubiquitin-proteasome system > ubiquitin-fold protein conjugation > CULLIN-based E3 ubiquitin ligase activities > CUL1-based/SCF E3 ubiquitin ligase complexes > TUBBY-like regulatory substrate adaptor activities > substrate adaptor *(TLP2/6) (4):
Soltu.DM.02G006470 Soltu.DM.02G025000 Soltu.DM.03G004140 Soltu.DM.04G027410

Protein homeostasis > ubiquitin-proteasome system > ubiquitin-fold protein conjugation > CULLIN-based E3 ubiquitin ligase activities > CUL1-based/SCF E3 ubiquitin ligase complexes > TUBBY-like regulatory substrate adaptor activities > substrate adaptor *(TLP3) (2):
Soltu.DM.01G022580 Soltu.DM.09G022900

Protein homeostasis > ubiquitin-proteasome system > ubiquitin-fold protein conjugation > CULLIN-based E3 ubiquitin ligase activities > CUL1-based/SCF E3 ubiquitin ligase complexes > TUBBY-like regulatory substrate adaptor activities > substrate adaptor *(TLP7) (1):
Soltu.DM.07G023520

Protein homeostasis > ubiquitin-proteasome system > ubiquitin-fold protein conjugation > CULLIN-based E3 ubiquitin ligase activities > CUL1-based/SCF E3 ubiquitin ligase complexes > TUBBY-like regulatory substrate adaptor activities > substrate adaptor *(TLP8) (1):
Soltu.DM.03G031950

Identifier: 19.2.2.12.3.4
Parent bin: Protein homeostasis > ubiquitin-proteasome system > ubiquitin-fold protein conjugation > CULLIN-based E3 ubiquitin ligase activities > CUL1-based/SCF E3 ubiquitin ligase complexes
Child terms with annotated genes: Protein homeostasis > ubiquitin-proteasome system > ubiquitin-fold protein conjugation > CULLIN-based E3 ubiquitin ligase activities > CUL1-based/SCF E3 ubiquitin ligase complexes > TUBBY-like regulatory substrate adaptor activities > substrate adaptor *(TLP1/5/10) (3); Protein homeostasis > ubiquitin-proteasome system > ubiquitin-fold protein conjugation > CULLIN-based E3 ubiquitin ligase activities > CUL1-based/SCF E3 ubiquitin ligase complexes > TUBBY-like regulatory substrate adaptor activities > substrate adaptor *(TLP2/6) (4); Protein homeostasis > ubiquitin-proteasome system > ubiquitin-fold protein conjugation > CULLIN-based E3 ubiquitin ligase activities > CUL1-based/SCF E3 ubiquitin ligase complexes > TUBBY-like regulatory substrate adaptor activities > substrate adaptor *(TLP3) (2); Protein homeostasis > ubiquitin-proteasome system > ubiquitin-fold protein conjugation > CULLIN-based E3 ubiquitin ligase activities > CUL1-based/SCF E3 ubiquitin ligase complexes > TUBBY-like regulatory substrate adaptor activities > substrate adaptor *(TLP7) (1); Protein homeostasis > ubiquitin-proteasome system > ubiquitin-fold protein conjugation > CULLIN-based E3 ubiquitin ligase activities > CUL1-based/SCF E3 ubiquitin ligase complexes > TUBBY-like regulatory substrate adaptor activities > substrate adaptor *(TLP8) (1)
